Organism: Sphaerospermopsis reniformis. Proteins placed by automatic annotation (unreviewed entries).

Sub-pathway: thiamine phosphate from 4-amino-2-methyl-5-diphosphomethylpyrimidine and 4-methyl-5-(2-phosphoethyl)-thiazole
Step 1 of 1: thiamine phosphate synthase (EC 2.5.1.3). Genes: thiE (SR1949_17580, A0A479ZWR5)
  2-[(2R,5Z)-2-carboxy-4-methylthiazol-5(2H)-ylidene]ethyl phosphate + 4-amino-2-methyl-5-(diphosphooxymethyl)pyrimidine + 2 H(+) = thiamine phosphate + CO2 + diphosphate [RHEA:47844]
  4-methyl-5-(2-phosphooxyethyl)-thiazole + 4-amino-2-methyl-5-(diphosphooxymethyl)pyrimidine + H(+) = thiamine phosphate + diphosphate [RHEA:22328]
  2-(2-carboxy-4-methylthiazol-5-yl)ethyl phosphate + 4-amino-2-methyl-5-(diphosphooxymethyl)pyrimidine + 2 H(+) = thiamine phosphate + CO2 + diphosphate [RHEA:47848]

Sub-pathway: thiamine diphosphate from thiamine phosphate
Step 1 of 1: thiamine-phosphate kinase (EC 2.7.4.16). Genes: thiL (SR1949_45980, A0A480A4M5)
  thiamine phosphate + ATP = thiamine diphosphate + ADP [RHEA:15913]

Not placed at a step:
Member: phosphomethylpyrimidine synthase (EC 4.1.99.17). Genes: thiC (SR1949_07550, A0A479ZWH0)
  5-amino-1-(5-phospho-beta-D-ribosyl)imidazole + S-adenosyl-L-methionine = 4-amino-2-methyl-5-(phosphooxymethyl)pyrimidine + CO + 5'-deoxyadenosine + formate + L-methionine + 3 H(+) [RHEA:24840]
Member: thiazole synthase (EC 2.8.1.10); glycine oxidase (EC 1.4.3.19). Genes: thiG (SR1949_19660, A0A479ZVU3)
  [ThiS sulfur-carrier protein]-C-terminal-Gly-aminoethanethioate + 2-iminoacetate + 1-deoxy-D-xylulose 5-phosphate = [ThiS sulfur-carrier protein]-C-terminal Gly-Gly + 2-[(2R,5Z)-2-carboxy-4-methylthiazol-5(2H)-ylidene]ethyl phosphate + 2 H2O + H(+) [RHEA:26297]
  glycine + O2 + H2O = glyoxylate + H2O2 + NH4(+) [RHEA:11532]

Pathway: thiamine diphosphate biosynthesis (cofactor biosynthesis) in Sphaerospermopsis reniformis.
